MapMan bin: Protein modification > targeting peptide maturation > plastid > stromal processing peptidase (SPP)
Species: Allium sativum
Database: MapMan bin assignment (PLAZA 5.0)
Identifier: 18.11.3.5
Parent bin: Protein modification > targeting peptide maturation > plastid

Genes assigned to this bin (1):
- Asa8G04059
